AGORA2 Bacteroides uniformis ERR2230138: Glutamate metabolism
Organism: Bacteroides uniformis ERR2230138
7 reactions and 11 genes.

reaction | equation | compartment | EC | gene rule | PMID
GLUR: glutamate racemase | D-Glutamate <=> L-glutamate | cytosol | 5.1.1.3 | ERR2230138.contigs.RAST.CDS.3791 | -
GLNS: Glutamine Synthetase | ATP + L-glutamate + Ammonium => ADP + L-glutamine + H+ + phosphate | cytosol | 6.3.1.2 | (ERR2230138.contigs.RAST.CDS.822 or ERR2230138.contigs.RAST.CDS.3101) or ERR2230138.contigs.RAST.CDS.1686 | -
GLUN: glutaminase | L-glutamine + H2O => L-glutamate + Ammonium | cytosol | 1.4.1.13, 1.4.7.1, 3.5.1.2, 3.5.1.38, 4.3.3.6, 6.3.4.2, 6.3.5.2, 6.3.5.4, 6.3.5.5 | ERR2230138.contigs.RAST.CDS.1085 or ERR2230138.contigs.RAST.CDS.2398 | -
GLUDC: Glutamate Decarboxylase | L-glutamate + H+ => 4-Aminobutanoate + CO2 | cytosol | 4.1.1.15 | ERR2230138.contigs.RAST.CDS.1086 | -
GLUDxi: glutamate dehydrogenase (NAD) | L-glutamate + H2O + NAD+ => 2-Oxoglutarate + H+ + NADH + Ammonium | cytosol | 1.4.1.4 | ERR2230138.contigs.RAST.CDS.3157 or ERR2230138.contigs.RAST.CDS.3139 | -
GLUDy: glutamate dehydrogenase (NADP) | L-glutamate + H2O + NADP+ <=> 2-Oxoglutarate + H+ + NADPH + Ammonium | cytosol | 1.4.1.4 | ERR2230138.contigs.RAST.CDS.3139 | -
GLUOX: L-Glutamate:NADP+ oxidoreductase (transaminating) | 2 L-glutamate + NADP+ <=> 2-Oxoglutarate + L-glutamine + H+ + NADPH | cytosol | 1.4.1.13 | ERR2230138.contigs.RAST.CDS.2789 and ERR2230138.contigs.RAST.CDS.2790 | -

Genes: ERR2230138.contigs.RAST.CDS.822, ERR2230138.contigs.RAST.CDS.3101, ERR2230138.contigs.RAST.CDS.1686, ERR2230138.contigs.RAST.CDS.1086, ERR2230138.contigs.RAST.CDS.3157, ERR2230138.contigs.RAST.CDS.3139, ERR2230138.contigs.RAST.CDS.1085, ERR2230138.contigs.RAST.CDS.2398, ERR2230138.contigs.RAST.CDS.2789, ERR2230138.contigs.RAST.CDS.2790, ERR2230138.contigs.RAST.CDS.3791